Lacto-N-neotetraose biosynthesis in Pandoraea bronchicola

Class: Glycan metabolism. Proteins placed by automatic annotation (unreviewed entries).

Other members. Genes: PBR20603_03992 (A0A5E5BWM2)
